Gut microbiome atlas model msp_0741: Sulfur metabolism
Organism: unclassified Sutterella (metagenomic species pangenome msp_0741)
3 reactions.
The model file names no subsystems; reactions are grouped by the subsystem or pathway that their identifiers have in BiGG, VMH, KEGG or MetaCyc, so a group may be only a fragment of its pathway.

1. Sulfite:oxygen oxidoreductase, EC 1.8.3.1
   H2O + O2 + Sulfite -> H2O2 + Sulfate + H+  (cytosol)

2. hydrogen-sulfide:NADP+ oxidoreductase, EC 1.8.1.2, 1.8.2.2
   3 NADPH + 4 H+ + Sulfite -> 3 H2O + 3 NADP + H2S  (cytosol)

3. thiosulfate:cyanide sulfurtranserase, EC 2.8.1.1
   Sulfite + Thiocyanate -> HCN + H2S2O3  (cytosol)